Organism: Papilio xuthus. Proteins placed by automatic annotation (unreviewed entries).

Other members. Genes: RR46_00565 (A0A0N1IAF9), RR46_12001 (A0A194PNV8)

Pathway: L-cysteine biosynthesis (amino-acid biosynthesis) in Papilio xuthus.
